# RNA processing > organelle machinery > pre-mRNA splicing > mitochondrial RNA splicing > group-II intron splicing > maturase (MatR)

Organism: Hordeum vulgare
Source: MapMan bin assignment (PLAZA 5.0)

Genes assigned to this bin (1):
- Horvu_MOREX_Un01G037100

Identifier: 16.11.4.2.1.1
Parent bin: RNA processing > organelle machinery > pre-mRNA splicing > mitochondrial RNA splicing > group-II intron splicing
